# mRNA surveillance pathway - Aspergillus clavatus
KEGG pathway act03015
Organism: Aspergillus clavatus (Eukaryotes > Fungi > Ascomycetes > Eurotiomycetes)
Projected from a reference pathway through KEGG orthologs, so not all of it need apply to this organism.
Class: Genetic Information Processing > Translation

The mRNA surveillance pathway is a quality control mechanism that detects and degrades abnormal mRNAs. These pathways include nonsense-mediated mRNA decay (NMD), nonstop mRNA decay (NSD), and no-go decay (NGD). NMD is a mechanism that eliminates mRNAs containing premature translation-termination codons (PTCs). In vertebrates, PTCs trigger efficient NMD when located upstream of an exon junction complex (EJC). Upf3, together with Upf1 and Upf2, may signal the presence of the PTC to the 5'end of the transcript, resulting in decapping and rapid exonucleolytic digestion of the mRNA. In the NSD pathway, which targets mRNAs lacking termination codons, the ribosome is believed to translate through the 3' untranslated region and stall at the end of the poly(A) tail. NSD involves an eRF3-like protein, Ski7p, which is hypothesized to bind the empty A site of the ribosome and recruit the exosome to degrade the mRNA from the 3' end. NGD targets mRNAs with stalls in translation elongation for endonucleolytic cleavage in a process involving the Dom34 and Hbs1 proteins.

Interactions and regulation (reference wiring, genes placed by orthology):
ACLA_095410 [NCBP1] binds ACLA_080400 [NCBP2] and ACLA_022410 [UPF1].
ACLA_014480 [CLP1] binds ACLA_027100 [PCF11].
The complex of ACLA_084420 [FIP1L1] + ACLA_018680 [CPSF3] + ACLA_037490 [CPSF2] + ACLA_057370 [CPSF1] + ACLA_031620 [CPSF4] binds the complex of ACLA_080220 [PFS2] + ACLA_015430 [WDR82] + ACLA_068090 [MPE1] + ACLA_029690 [PPP1C]/ACLA_090560 [PPP1C] + ACLA_090760 [SSU72].
ACLA_029550 [NXF] binds ACLA_047200 [NXT1_2].
ACLA_057780 [SYMPK] binds the complex of ACLA_080910 [CSTF2] + ACLA_038940 [CSTF3].
ACLA_068230 [MSI] binds ACLA_030250 [PABPC].
ACLA_008950 [ETF1] binds the complex of ACLA_022410 [UPF1] + ACLA_007120 [UPF2] + ACLA_085130 [UPF3].
The complex of ACLA_022410 [UPF1] + ACLA_007120 [UPF2] + ACLA_085130 [UPF3] binds ACLA_089850 [ERF3].
ACLA_089850 [ERF3] binds ACLA_030250 [PABPC].
ACLA_090000 [HBS1] binds ACLA_091880 [PELO].

Genes:
ACLA_095410: cap binding protein [K12882]
ACLA_080400: small subunit of nuclear cap-binding protein complex [K12883]
ACLA_085130: nonsense-mediated mRNA decay protein Upf3, putative [K14328]
ACLA_091280: RNA binding protein (Rbm8A), putative [K12876]
ACLA_024550: Mago nashi domain protein [K12877]
ACLA_002740: eukaryotic translation initiation factor eIF-4A subunit, putative [K13025; EC 5.6.2.7]
ACLA_018510: Sin3-associated polypeptide Sap18, putative [K14324]
ACLA_053550: hypothetical protein [K14325]
ACLA_012210: RNA binding protein, putative [K12881]
ACLA_016900: RNA binding domain protein [K12881]
ACLA_094520: ATP dependent RNA helicase (Dbp5), putative [K18655; EC 5.6.2.7]
ACLA_024240: RNA export mediator Gle1, putative [K18723]
ACLA_029550: mRNA export factor mex67 [K14284]
ACLA_047200: Nuclear transport factor 2 (NTF2) domain protein [K14285]
ACLA_097850: ATP dependent RNA helicase (Sub2), putative [K12812; EC 5.6.2.7]
ACLA_082240: RNA binding protein Pym, putative [K14294]
ACLA_036080: PWI domain mRNA processing protein, putative [K13171]
ACLA_081840: mRNA cap methyltransferase [K00565; EC 2.1.1.56]
ACLA_026010: RNP domain protein [K14396]
ACLA_003240: cleavage and polyadenylation specific factor 5 [K14397]
ACLA_019990: poly(A) polymerase Pap [K14376; EC 2.7.7.19]
ACLA_014480: mRNA cleavage factor complex II protein Clp1, putative [K14399; EC 2.7.1.78]
ACLA_027100: mRNA cleavage factor complex component Pcf11, putative [K14400]
ACLA_057370: cleavage and polyadenylation specificity factor subunit A, putative [K14401]
ACLA_037490: cleavage and polyadenylylation specificity factor, putative [K14402]
ACLA_018680: cleavage and polyadenylation specifity factor, 73 kDa subunit, putative [K14403; EC 3.1.27.-]
ACLA_031620: mRNA cleavage and polyadenylation specificity factor complex subunit, putative [K14404]
ACLA_084420: cleavage and polyadenylylation specificity factor subunit Fip1, putative [K14405]
ACLA_068090: retinoblastoma-binding protein [K15541]
ACLA_080220: WD repeat protein [K15542]
ACLA_015430: WD repeat protein [K14962]
ACLA_029690: serine/threonine protein phosphatase PP1, putative [K06269; EC 3.1.3.16]
ACLA_090560: serine/threonine protein phosphatase, putative [K06269; EC 3.1.3.16]
ACLA_090760: transcription/RNA-processing factor Ssu72 [K15544; EC 3.1.3.16]
ACLA_080910: polyadenylation factor subunit CstF64, putative [K14407]
ACLA_038940: CFIA complex component Rna14, putative [K14408]
ACLA_057780: hypothetical protein [K06100]
ACLA_068230: heterogeneous nuclear ribonucleoprotein HRP1 [K14411]
ACLA_030250: polyadenylate-binding protein [K13126]
ACLA_008950: peptide chain release factor eRF/aRF, subunit 1 [K03265]
ACLA_089850: translation release factor eRF3, putative [K03267]
ACLA_022410: regulator of nonsense transcripts, putative [K14326; EC 5.6.2.5, 5.6.2.3]
ACLA_007120: nonsense-mediated mRNA decay factor (Upf2), putative [K14327]
ACLA_084560: protein phosphatase 2a [K04382; EC 3.1.3.16]
ACLA_029020: protein phosphotase 2a 65kd regulatory sububit [K03456]
ACLA_058970: protein phosphatase PP2A regulatory
ACLA_002600: protein phosphatase 2a, regulatory subunit [K11584]
ACLA_090000: elongation factor Tu GTP binding domain protein [K14416]
ACLA_091880: translation factor pelota, putative [K06965]
